Organism: Musa acuminata
Source: MapMan bin assignment (PLAZA 5.0)

Genes assigned to this bin (2):
- Ma06_g17910
- Ma10_g12330

MapMan bin: Protein modification > acetylation > NatC N-terminal acetylase complex > catalytic component NAA30
Identifier: 18.2.3.1
Parent bin: Protein modification > acetylation > NatC N-terminal acetylase complex
